MapMan bin: Cell cycle organisation > mitosis and meiosis > sister chromatid separation > spindle assembly checkpoint machinery > checkpoint protein (MAD2)
Species: Physcomitrium patens
Database: MapMan bin assignment (PLAZA 5.0)
Identifier: 13.3.4.5.4
Parent bin: Cell cycle organisation > mitosis and meiosis > sister chromatid separation > spindle assembly checkpoint machinery

Genes assigned to this bin (1):
- LOC112280969 (mitotic spindle checkpoint protein MAD2)
